L-lysine biosynthesis via DAP pathway in Companilactobacillus suantsaicola

Class: Amino-acid biosynthesis. Proteins placed by automatic annotation (unreviewed entries).

Sub-pathway: (S)-tetrahydrodipicolinate from L-aspartate
Step 1 of 4: aspartate kinase (EC 2.7.2.4). Genes: EGT49_12060 (A0A4Z0JHA0)
  L-aspartate + ATP = 4-phospho-L-aspartate + ADP [RHEA:23776]
Step 2 of 4: aspartate-semialdehyde dehydrogenase (EC 1.2.1.11). Genes: asd (EGT49_12095, A0A4Z0JGJ6)
  L-aspartate 4-semialdehyde + phosphate + NADP(+) = 4-phospho-L-aspartate + NADPH + H(+) [RHEA:24284]
Step 3 of 4: 4-hydroxy-tetrahydrodipicolinate synthase (EC 4.3.3.7). Genes: dapA (EGT49_12080, A0A4Z0JE31)
  L-aspartate 4-semialdehyde + pyruvate = (2S,4S)-4-hydroxy-2,3,4,5-tetrahydrodipicolinate + H2O + H(+) [RHEA:34171]
Step 4 of 4: 4-hydroxy-tetrahydrodipicolinate reductase (EC 1.17.1.8). Genes: dapB (EGT49_12085, A0A4Z0JEX2)
  (S)-2,3,4,5-tetrahydrodipicolinate + NADP(+) + H2O = (2S,4S)-4-hydroxy-2,3,4,5-tetrahydrodipicolinate + NADPH + H(+) [RHEA:35331]
  (S)-2,3,4,5-tetrahydrodipicolinate + NAD(+) + H2O = (2S,4S)-4-hydroxy-2,3,4,5-tetrahydrodipicolinate + NADH + H(+) [RHEA:35323]

Sub-pathway: LL-2,6-diaminopimelate from (S)-tetrahydrodipicolinate (acetylase route)
Step 3 of 3: N-acetyldiaminopimelate deacetylase (EC 3.5.1.47). Genes: EGT49_12075 (A0A4Z0JEP7)
  N-acetyl-(2S,6S)-2,6-diaminopimelate + H2O = (2S,6S)-2,6-diaminopimelate + acetate [RHEA:20405]

Sub-pathway: DL-2,6-diaminopimelate from LL-2,6-diaminopimelate
Step 1 of 1: diaminopimelate epimerase (EC 5.1.1.7). Genes: dapF (EGT49_12055, A0A4Z0JFU6)
  (2S,6S)-2,6-diaminopimelate = meso-2,6-diaminopimelate [RHEA:15393]

Sub-pathway: L-lysine from DL-2,6-diaminopimelate
Step 1 of 1: diaminopimelate decarboxylase (EC 4.1.1.20). Genes: lysA (EGT49_12065, A0A4Z0JEI5)
  meso-2,6-diaminopimelate + H(+) = L-lysine + CO2 [RHEA:15101]
